D-glycero-D-manno-heptose 7-phosphate biosynthesis in Vibrio pectenicida

Class: Carbohydrate biosynthesis. Proteins placed by automatic annotation (unreviewed entries).

Sub-pathway: D-glycero-alpha-D-manno-heptose 7-phosphate and D-glycero-beta-D-manno-heptose 7-phosphate from sedoheptulose 7-phosphate
Step 1 of 1: D-sedoheptulose-7-phosphate isomerase (EC 5.3.1.28). Genes: gmhA (EJA03_07125, A0A427U586), gmhA (EJA03_04735, A0A427U6C9)
  2 D-sedoheptulose 7-phosphate = D-glycero-alpha-D-manno-heptose 7-phosphate + D-glycero-beta-D-manno-heptose 7-phosphate [RHEA:27489]
